Organism: Glycine max
Source: MapMan bin assignment (PLAZA 5.0)

Genes assigned to this bin (2):
- LOC100788902 (uncharacterized LOC100788902)
- LOC100805441 (uncharacterized LOC100805441)

MapMan bin: Vesicle trafficking > post-Golgi trafficking > clathrin coated vesicle (CCV) machinery > TPLATE cargo co-adaptor complex > component TASH3
Identifier: 22.3.1.7.5
Parent bin: Vesicle trafficking > post-Golgi trafficking > clathrin coated vesicle (CCV) machinery > TPLATE cargo co-adaptor complex
